D-alanine biosynthesis in Yoonia maricola

Class: Amino-acid biosynthesis. Proteins placed by automatic annotation (unreviewed entries).

Sub-pathway: D-alanine from L-alanine
Step 1 of 1: alanine racemase (EC 5.1.1.1). Genes: BC777_0318 (A0A2M8WKP9)
  L-alanine = D-alanine [RHEA:20249]
